Entner-Doudoroff pathway in Gelria Kuro-4

Genome GCF_019668485.1 (Clostridia); 1 of 1 orthologous groups present.

- Eda, 2-keto-3-deoxy-6-phosphogluconate aldolase (COG0800; EC 4.1.2.14): K5554_RS06950 (WP_221040416.1, 215 aa)
  2-dehydro-3-deoxy-6-phospho-D-gluconate = D-glyceraldehyde 3-phosphate + pyruvate
